GDP-L-fucose biosynthesis via de novo pathway in Sphingobacterium paucimobilis HER1398

Class: Nucleotide-sugar biosynthesis. Proteins placed by automatic annotation (unreviewed entries).

Sub-pathway: GDP-L-fucose from GDP-alpha-D-mannose
Step 2 of 2: GDP-L-fucose synthase (EC 1.1.1.271). Genes: fcl (M472_03320, U2HXC4)
  GDP-beta-L-fucose + NADP(+) = GDP-4-dehydro-alpha-D-rhamnose + NADPH + H(+) [RHEA:18885]
